Phosphatidylinositol phosphate biosynthesis in Sylvietta virens

Class: Phospholipid metabolism. Proteins placed by automatic annotation (unreviewed entries).

Member: phosphatidylinositol-4,5-bisphosphate 3-kinase (EC 2.7.1.153); non-specific serine/threonine protein kinase (EC 2.7.11.1); phosphatidylinositol 3-kinase (EC 2.7.1.137); phosphatidylinositol-4-phosphate 3-kinase (EC 2.7.1.154). Genes: Pik3cg (SYLVIR_R01596, A0A7L0KRF7)
  a 1,2-diacyl-sn-glycero-3-phospho-(1D-myo-inositol-4,5-bisphosphate) + ATP = a 1,2-diacyl-sn-glycero-3-phospho-(1D-myo-inositol-3,4,5-trisphosphate) + ADP + H(+) [RHEA:21292]
  L-seryl-[protein] + ATP = O-phospho-L-seryl-[protein] + ADP + H(+) [RHEA:17989]
  a 1,2-diacyl-sn-glycero-3-phospho-(1D-myo-inositol) + ATP = a 1,2-diacyl-sn-glycero-3-phospho-(1D-myo-inositol-3-phosphate) + ADP + H(+) [RHEA:12709]
  a 1,2-diacyl-sn-glycero-3-phospho-(1D-myo-inositol 4-phosphate) + ATP = a 1,2-diacyl-sn-glycero-3-phospho-(1D-myo-inositol-3,4-bisphosphate) + ADP + H(+) [RHEA:18373]
Member: phosphatidylinositol-4,5-bisphosphate 3-kinase (EC 2.7.1.153); phosphatidylinositol 3-kinase (EC 2.7.1.137). Genes: Pik3cd (SYLVIR_R12658, A0A7L0LCL1)
  a 1,2-diacyl-sn-glycero-3-phospho-(1D-myo-inositol-4,5-bisphosphate) + ATP = a 1,2-diacyl-sn-glycero-3-phospho-(1D-myo-inositol-3,4,5-trisphosphate) + ADP + H(+) [RHEA:21292]
  1-octadecanoyl-2-(5Z,8Z,11Z,14Z)-eicosatetraenoyl-sn-glycero-3-phospho-1D-myo-inositol 4,5-bisphosphate + ATP = 1-octadecanoyl-2-(5Z,8Z,11Z,14Z-eicosatetraenoyl)-sn-glycero-3-phospho-(1D-myo-inositol 3,4,5-triphosphate) + ADP + H(+) [RHEA:43396]
  a 1,2-diacyl-sn-glycero-3-phospho-(1D-myo-inositol) + ATP = a 1,2-diacyl-sn-glycero-3-phospho-(1D-myo-inositol-3-phosphate) + ADP + H(+) [RHEA:12709]
